One subsystem of EMBL GEMs Paenibacillus catalpae CGMCC 1 10784, a genome-scale metabolic model of Paenibacillus catalpae CGMCC 1 10784: 7 reactions and 7 genes.
The model file names no subsystems; reactions are grouped by the subsystem or pathway that their identifiers have in BiGG, VMH, KEGG or MetaCyc, so a group may be only a fragment of its pathway.

1. Acetyl CoA C acyltransferase  decanoyl CoA, EC 2.3.1.16
   Acetyl-CoA + Decanoyl CoA ⇌ 3-Oxododecanoyl-CoA + CoA  (cytosol)
   Genes: WP_091188374.1

2. Acetyl CoA C acyltransferase  dodecanoyl CoA
   Acetyl-CoA + Dodecanoyl CoA n C120CoA ⇌ 3-Oxotetradecanoyl-CoA + CoA  (cytosol)
   Genes: WP_091188374.1

3. Acyl CoA dehydrogenase  2 methylbutnoyl CoA, EC 1.3.99.2
   O2 + 2 2-Methylbutanoyl-CoA → 2 H2O + 2 Trans-2-Methylbut-2-enoyl-CoA  (cytosol)
   Genes: WP_091187488.1 or WP_091188373.1

4. Acyl CoA dehydrogenase  decanoyl CoA, EC 1.1.1, 1.3.99.3
   NAD+ + Decanoyl CoA ⇌ Trans-Dec-2-enoyl-CoA + H+ + NADH  (cytosol)
   Genes: WP_091183171.1

5. Acyl CoA dehydrogenase  dodecanoyl CoA
   NAD+ + Dodecanoyl CoA n C120CoA ⇌ H+ + NADH + Trans Dodec 2 enoyl CoA  (cytosol)
   Genes: WP_091183171.1

6. 3 hydroxyacyl CoA dehydrogenase
   NAD+ + 3-Hydroxy-2-methylpropanoate → H+ + NADH + S Methylmalonate semialdehyde  (cytosol)
   Genes: WP_091188375.1

7. B-ketoacyl synthetase (n-C14:0), EC 2.3.1.41
   Acetyl-CoA + 17 H+ + 6 Malonyl-CoA + 12 NADPH → 6 CO2 + 7 CoA + 5 H2O + 12 NADP+ + Tetradecanoate (n-C14:0)  (cytosol)
   Genes: WP_091181502.1 and WP_091183479.1

Genes: WP_091188374.1, WP_091187488.1, WP_091188373.1, WP_091183171.1, WP_091188375.1, WP_091181502.1, WP_091183479.1

Subsystem: Lipids